Organism: Cryobacterium tepidiphilum. Proteins placed by automatic annotation (unreviewed entries).

Member: coproporphyrinogen III oxidase (coproporphyrin-forming) (EC 1.3.3.15). Genes: hemG (EEJ31_01970, A0A3M8LN96)
  coproporphyrinogen III + 3 O2 = coproporphyrin III + 3 H2O2 [RHEA:43436]
Member: coproporphyrin ferrochelatase (EC 4.99.1.9). Genes: cpfC (EEJ31_02000, A0A3M8LQ61)
  Fe-coproporphyrin III + 2 H(+) = coproporphyrin III + Fe(2+) [RHEA:49572]

Pathway: protoheme biosynthesis (porphyrin-containing compound metabolism) in Cryobacterium tepidiphilum.
